Cobalamine/B12 biosynthesis in Zobellella denitrificans F13-1

Genome GCF_002407485.1 (Gammaproteobacteria); 8 of 24 orthologous groups present.

- CysG, Uroporphyrinogen-III C-methyltransferase (COG0007; EC 2.1.1.107): AN401_RS01345 (WP_096778341.1, 466 aa), AN401_RS02090 (WP_094038889.1, 253 aa)
- CobT2, Cobalamin biosynthesis cobaltochelatase CobT subunit (COG4547; EC 6.6.1.2): AN401_RS01840 (WP_096778387.1, 587 aa)
- BtuR, ATP:corrinoid adenosyltransferase (COG2109; EC 2.5.1.17): AN401_RS10625 (WP_094040882.1, 205 aa)
- CobQ, Cobyric acid synthase (COG1492; EC 6.3.5.10): AN401_RS10630 (WP_232513285.1, 515 aa)
- CbiB, Cobalamin biosynthesis protein CobD/CbiB (COG1270; EC 6.3.1.10): AN401_RS01500 (WP_096778358.1, 307 aa)
- CobS, Cobalamin synthase CobS (adenosylcobinamide-GDP ribazoletransferase) (COG0368; EC 2.7.8.26): AN401_RS12590 (WP_094041452.1, 259 aa)
- SirB, Sirohydrochlorin ferrochelatase (COG2138; EC 4.99.1.3): AN401_RS15210 (WP_096779817.1, 118 aa)
- CobT, NaMN:DMB phosphoribosyltransferase (COG2038; EC 2.4.2.21): AN401_RS12585 (WP_096779556.1, 351 aa)
Not found in this genome: CobF (COG2243), CobJ (COG1010), CobM (COG2875), CobK (COG2099), CobL (COG2241), CobL (COG2242), CobH (COG2082), CobB (COG1797), CobN (COG1429), PduO (COG2096), CobY (COG2266), CobU (COG2087), CbiK (COG4822), CbiG (COG2073), CbiD (COG1903), CbiZ (COG1865)
